Organism: Phycicoccus endophyticus. Proteins placed by automatic annotation (unreviewed entries).

Sub-pathway: N-formimidoyl-L-glutamate from L-histidine
Step 1 of 3: histidine ammonia-lyase (EC 4.3.1.3). Genes: hutH (H9L10_12445, A0A7G9R0B6)
  L-histidine = trans-urocanate + NH4(+) [RHEA:21232]
Step 2 of 3: urocanate hydratase (EC 4.2.1.49). Genes: hutU (H9L10_12410, A0A7G9R0B0)
  4-imidazolone-5-propanoate = trans-urocanate + H2O [RHEA:13101]
Step 3 of 3: imidazolonepropionase (EC 3.5.2.7). Genes: hutI (H9L10_12390, A0A7G9R0A8)
  4-imidazolone-5-propanoate + H2O = N-formimidoyl-L-glutamate [RHEA:23660]

Pathway: L-histidine degradation into L-glutamate (amino-acid degradation) in Phycicoccus endophyticus.
